L-homocysteine biosynthesis in Trichophyton benhamiae CBS 112371

Class: Amino-acid biosynthesis. Proteins placed by automatic annotation (unreviewed entries).

Sub-pathway: L-homocysteine from S-adenosyl-L-homocysteine
Step 1 of 1: adenosylhomocysteinase (EC 3.13.2.1). Genes: ARB_00459 (D4AW94)
  S-adenosyl-L-homocysteine + H2O = L-homocysteine + adenosine [RHEA:21708]
